A KEGG organism pathway
Organism: Azospirillum argentinense (Prokaryotes > Bacteria > Alphaproteobacteria > Azospirillum)
Genes are placed on KEGG's reference pathway by orthology. The organism may not use every step.

## Reactions
3-Oxo-OPC8-CoA => OPC6-CoA. OPC6-CoA + Acetyl-CoA <=> CoA + 3-Oxo-OPC8-CoA (R07891, EC 2.3.1.16). Catalysed by acetyl-CoA acyltransferase: D3093_18220.
3-Oxo-OPC6-CoA => OPC4-CoA. OPC4-CoA + Acetyl-CoA <=> CoA + 3-Oxo-OPC6-CoA (R07895, EC 2.3.1.16). Catalysed by acetyl-CoA acyltransferase: D3093_18220.
3-Oxo-OPC4-CoA => (+)-7-Isojasmonic acid CoA. (+)-7-Isojasmonic acid CoA + Acetyl-CoA <=> CoA + 3-Oxo-OPC4-CoA (R07899, EC 2.3.1.16). Catalysed by acetyl-CoA acyltransferase: D3093_18220.

The pathway described above: alpha-Linolenic acid metabolism - Azospirillum argentinense
KEGG pathway aare00592
Class: Metabolism > Lipid metabolism
